Protein biosynthesis > ribosome biogenesis > large ribosomal subunit (LSU) > LSU processome > pre-60S ribosomal subunit nuclear assembly > assembly factor (NOP15)
Arabidopsis thaliana, MapMan bin assignment (MapMan store resource 532)

Identifier: 17.1.2.2.1.7
Parent bin: Protein biosynthesis > ribosome biogenesis > large ribosomal subunit (LSU) > LSU processome > pre-60S ribosomal subunit nuclear assembly

Genes assigned to this bin (1):
- AT5G04600 (RNA-binding (RRM/RBD/RNP motifs) family protein)
